Peptide metabolism in Lactobacillus gasseri ERR1204024
Subsystem of AGORA2 Lactobacillus gasseri ERR1204024, a genome-scale metabolic model of Lactobacillus gasseri ERR1204024, version 2.01. It holds 18 reactions and 2 genes.
Reactions are grouped by the subsystem they have in other AGORA2 strains.

1. Hydrolysis of L-alanyl-L-aspartate (ALAASP1c), EC 3.4.11.23
   L-alanyl-L-aspartate + H2O <-> L-alanine + L-aspartate  (cytoplasm)
   Genes: ERR1204024.contigs.RAST.CDS.1041 or ERR1204024.contigs.RAST.CDS.1145
   MetaNetX MNXR63966

2. Hydrolysis of L-alanyl-L-glutamine (ALAGLN1c), EC 3.4.11.23
   L-alanyl-L-glutamine + H2O <-> L-alanine + L-glutamine  (cytoplasm)
   Genes: ERR1204024.contigs.RAST.CDS.1041 or ERR1204024.contigs.RAST.CDS.1145
   MetaNetX MNXR63967

3. Hydrolysis of L-alanyl-L-glutamate (ALAGLU1c), EC 3.4.11.23
   L-alanyl-L-glutamate + H2O <-> L-alanine + L-glutamate  (cytoplasm)
   Genes: ERR1204024.contigs.RAST.CDS.1041 or ERR1204024.contigs.RAST.CDS.1145
   MetaNetX MNXR46338

4. Hydrolysis of L-alanylglycine (ALAGLY1c), EC 3.4.11.23
   L-alanylglycine + H2O <-> L-alanine + Glycine  (cytoplasm)
   Genes: ERR1204024.contigs.RAST.CDS.1041 or ERR1204024.contigs.RAST.CDS.1145
   MetaNetX MNXR63968

5. Hydrolysis of L-alanyl-L-histidine (ALAHIS1c), EC 3.4.11.23
   L-alanyl-L-histidine + H2O <-> L-alanine + L-histidine  (cytoplasm)
   Genes: ERR1204024.contigs.RAST.CDS.1041 or ERR1204024.contigs.RAST.CDS.1145
   MetaNetX MNXR63969

6. Hydrolysis of L-alanyl-L-leucine (ALALEU1c), EC 3.4.11.23
   L-alanyl-L-leucine + H2O <-> L-alanine + L-leucine  (cytoplasm)
   Genes: ERR1204024.contigs.RAST.CDS.1041 or ERR1204024.contigs.RAST.CDS.1145
   MetaNetX MNXR14387

7. Hydrolysis of L-alanyl-L-threonine (ALATHR1c), EC 3.4.11.23
   L-alanyl-L-threonine + H2O <-> L-alanine + L-threonine  (cytoplasm)
   Genes: ERR1204024.contigs.RAST.CDS.1041 or ERR1204024.contigs.RAST.CDS.1145
   MetaNetX MNXR80879

8. Hydrolysis of L-methionyl-L-alanine (METALA1c), EC 3.4.11.23
   H2O + L-methionyl-L-alanine <-> L-alanine + L-methionine  (cytoplasm)
   Genes: ERR1204024.contigs.RAST.CDS.1041 or ERR1204024.contigs.RAST.CDS.1145
   MetaNetX MNXR80876

9. Hydrolysis of Glycyl-L-methionine (GLYMET1c), EC 3.4.11.23
   Glycyl-L-methionine + H2O <-> Glycine + L-methionine  (cytoplasm)
   Genes: ERR1204024.contigs.RAST.CDS.1041 or ERR1204024.contigs.RAST.CDS.1145
   MetaNetX MNXR63965

10. Hydrolysis of Glycyl-L-asparagine (GLYASN1c), EC 3.4.11.23
   Glycyl-L-asparagine + H2O <-> L-asparagine + Glycine  (cytoplasm)
   Genes: ERR1204024.contigs.RAST.CDS.1041 or ERR1204024.contigs.RAST.CDS.1145
   MetaNetX MNXR63971

11. Hydrolysis of Glycyl-L-aspartate (GLYASP1c), EC 3.4.11.23
   Glycyl-L-aspartate + H2O <-> L-aspartate + Glycine  (cytoplasm)
   Genes: ERR1204024.contigs.RAST.CDS.1041 or ERR1204024.contigs.RAST.CDS.1145
   MetaNetX MNXR63975

12. Hydrolysis of Glycyl-L-glutamine (GLYGLN1c), EC 3.4.11.23
   Glycyl-L-glutamine + H2O <-> L-glutamine + Glycine  (cytoplasm)
   Genes: ERR1204024.contigs.RAST.CDS.1041 or ERR1204024.contigs.RAST.CDS.1145
   MetaNetX MNXR63972

13. Hydrolysis of Glycyl-L-glutamate (GLYGLU1c), EC 3.4.11.23
   Glycyl-L-glutamate + H2O <-> L-glutamate + Glycine  (cytoplasm)
   Genes: ERR1204024.contigs.RAST.CDS.1041 or ERR1204024.contigs.RAST.CDS.1145
   MetaNetX MNXR63973

14. Hydrolysis of Glycylleucine (GLYLEUHYDROc), EC 3.4.11.2
   Glycylleucine + H2O <-> Glycine + L-leucine  (cytoplasm)
   Genes: ERR1204024.contigs.RAST.CDS.1041 or ERR1204024.contigs.RAST.CDS.1145
   MetaNetX MNXR100349

15. Hydrolysis of Glycylphenylalanine (GLYPHEHYc), EC 3.4.11.2
   Glycylphenylalanine + H2O <-> Glycine + L-phenylalanine  (cytoplasm)
   Genes: ERR1204024.contigs.RAST.CDS.1041 or ERR1204024.contigs.RAST.CDS.1145
   MetaNetX MNXR100357

16. Hydrolysis of Prolylglycine (GLYPROPRO1c), EC 3.4.13.18
   Glycylproline + H2O <-> Glycine + L-proline  (cytoplasm)
   Genes: ERR1204024.contigs.RAST.CDS.1041 or ERR1204024.contigs.RAST.CDS.1145
   MetaNetX MNXR100360

17. Hydrolysis of Glycyl-L-tyrosine (GLYTYR1c), EC 3.4.11.23
   Glycyl-L-tyrosine + H2O <-> Glycine + L-tyrosine  (cytoplasm)
   Genes: ERR1204024.contigs.RAST.CDS.1041 or ERR1204024.contigs.RAST.CDS.1145
   MetaNetX MNXR29607

18. Gly-Cys aminopeptidase (AMPTASEGC)
   Gly-Cys + H2O -> L-cysteine + Glycine  (cytoplasm)
   Genes: ERR1204024.contigs.RAST.CDS.1041 or ERR1204024.contigs.RAST.CDS.1145
   MetaNetX MNXR29604

Genes: ERR1204024.contigs.RAST.CDS.1041, ERR1204024.contigs.RAST.CDS.1145